NAD(+) biosynthesis in Desulfobaculum bizertense DSM 18034

Class: Cofactor biosynthesis. Proteins placed by automatic annotation (unreviewed entries).

Sub-pathway: deamido-NAD(+) from nicotinate D-ribonucleotide
Step 1 of 1: nicotinate-nucleotide adenylyltransferase (EC 2.7.7.18). Genes: nadD (SAMN02745702_00563, A0A1T4VKP8)
  nicotinate beta-D-ribonucleotide + ATP + H(+) = deamido-NAD(+) + diphosphate [RHEA:22860]

Sub-pathway: NAD(+) from deamido-NAD(+) (L-Gln route)
Step 1 of 1: NAD(+) synthase (glutamine-hydrolyzing) (EC 6.3.5.1). Genes: nadE (SAMN02745702_01788, A0A1T4W7J4)
  deamido-NAD(+) + L-glutamine + ATP + H2O = L-glutamate + AMP + diphosphate + NAD(+) + H(+) [RHEA:24384]

Sub-pathway: iminoaspartate from L-aspartate (oxidase route)
Step 1 of 1: L-aspartate oxidase (EC 1.4.3.16). Genes: SAMN02745702_01481 (A0A1T4W303)
  L-aspartate + O2 = iminosuccinate + H2O2 [RHEA:25876]

Not placed at a step:
Other members. Genes: SAMN02745702_01480 (A0A1T4W2A7), SAMN02745702_01479 (A0A1T4W2D6)
